Organism: Cenchrus purpureus
Source: MapMan bin assignment (PLAZA 5.0)

Genes assigned to this bin (2):
- GWHGAORA020884
- GWHGAORA063529

MapMan bin: Lipid metabolism > glycerolipid biosynthesis > phosphatidate > lyso-glycerophospholipid acyltransferase
Identifier: 5.2.1.5
Parent bin: Lipid metabolism > glycerolipid biosynthesis > phosphatidate
